Pyrimidine biosynthesis in Jeongeupia USM3

Genome GCF_001808185.1 (Betaproteobacteria); 10 of 10 orthologous groups present.

- PyrB, Asparta (COG0540; Hte carbamoyltransferase, catalytic subunit): BJP62_RS13785 (WP_070530461.1, 323 aa)
- PyrC, Dihydroorotase (COG0418; EC 3.5.2.3): BJP62_RS11395 (WP_070529752.1, 348 aa)
  (S)-dihydroorotate + H2O = N-carbamoyl-L-aspartate + H(+)
- AllB, Dihydroorotase (COG0044; EC 3.5.2.3): BJP62_RS13790 (WP_070530464.1, 427 aa)
  (S)-dihydroorotate + H2O = N-carbamoyl-L-aspartate + H(+)
- PyrD, Dihydroorotate dehydrogenase (COG0167; EC 1.3.5.2): BJP62_RS00695 (WP_070525525.1, 310 aa), BJP62_RS08080 (WP_070528744.1, 341 aa)
  (S)-dihydroorotate + a quinone = orotate + a quinol
- PyrE, Orotate phosphoribosyltransferase (COG0461; EC 2.4.2.10): BJP62_RS10880 (WP_070529657.1, 213 aa)
  orotidine 5'-phosphate + diphosphate = orotate + 5-phospho-alpha-D-ribose 1-diphosphate
- PyrF, Orotidine-5'-phosphate decarboxylase (COG0284; EC 4.1.1.23): BJP62_RS01965 (WP_070525967.1, 231 aa)
  orotidine 5'-phosphate + H(+) = UMP + CO2
- Adk, Adenylate kinase (COG0563; EC 2.7.4.3): BJP62_RS14645 (WP_070530762.1, 217 aa)
  AMP + ATP = 2 ADP
- PyrH, Uridylate kinase (COG0528; EC 2.7.4.22): BJP62_RS02840 (WP_070526279.1, 239 aa)
  UMP + ATP = UDP + ADP
- Ndk, Nucleoside diphosphate kinase (COG0105; EC 2.7.4.6): BJP62_RS03395 (WP_070526525.1, 141 aa)
  (1) a ribonucleoside 5'-diphosphate + ATP = a ribonucleoside 5'-triphosphate + ADP. (2) a 2'-deoxyribonucleoside 5'-diphosphate + ATP = a 2'-deoxyribonucleoside 5'-triphosphate + ADP
- PyrG, CTP synthase (UTP-ammonia lyase) (COG0504; EC 6.3.4.2): BJP62_RS02600 (WP_070526179.1, 550 aa)
  UTP + L-glutamine + ATP + H2O = CTP + L-glutamate + ADP + phosphate + 2 H(+)
